Organism: Methylomagnum ishizawai. Proteins placed by automatic annotation (unreviewed entries).

Sub-pathway: chorismate from D-erythrose 4-phosphate and phosphoenolpyruvate
Step 1 of 7: 3-deoxy-7-phosphoheptulonate synthase (EC 2.5.1.54). Genes: SAMN02949497_2447 (A0A1Y6CXM4)
  D-erythrose 4-phosphate + phosphoenolpyruvate + H2O = 7-phospho-2-dehydro-3-deoxy-D-arabino-heptonate + phosphate [RHEA:14717]
Step 2 of 7: 3-dehydroquinate synthase (EC 4.2.3.4). Genes: aroB (SAMN02949497_1464, A0A1Y6CV13)
  7-phospho-2-dehydro-3-deoxy-D-arabino-heptonate = 3-dehydroquinate + phosphate [RHEA:21968]
Step 3 of 7: 3-dehydroquinate dehydratase (EC 4.2.1.10). Genes: aroQ (SAMN02949497_4140, A0A1Y6D942)
  3-dehydroquinate = 3-dehydroshikimate + H2O [RHEA:21096]
Step 4 of 7: shikimate dehydrogenase (NADP(+)) (EC 1.1.1.25). Genes: aroE (SAMN02949497_0941, A0A1Y6CZT1)
  shikimate + NADP(+) = 3-dehydroshikimate + NADPH + H(+) [RHEA:17737]
Step 5 of 7: shikimate kinase (EC 2.7.1.71). Genes: aroK (SAMN02949497_1463, A0A1Y6CV37)
  shikimate + ATP = 3-phosphoshikimate + ADP + H(+) [RHEA:13121]
Step 6 of 7: 3-phosphoshikimate 1-carboxyvinyltransferase (EC 2.5.1.19). Genes: aroA (SAMN02949497_2142, A0A1Y6CWT8)
  3-phosphoshikimate + phosphoenolpyruvate = 5-O-(1-carboxyvinyl)-3-phosphoshikimate + phosphate [RHEA:21256]
Step 7 of 7: chorismate synthase (EC 4.2.3.5). Genes: aroC (SAMN02949497_2724, A0A1Y6CYC9)
  5-O-(1-carboxyvinyl)-3-phosphoshikimate = chorismate + phosphate [RHEA:21020]

Pathway: chorismate biosynthesis (metabolic intermediate biosynthesis) in Methylomagnum ishizawai.
